Organism: Calamus simplicifolius
Source: MapMan bin assignment (PLAZA 5.0)

Genes assigned to this bin (7):
CALSI_Maker00013650, CALSI_Maker00014431, CALSI_Maker00025013, CALSI_Maker00026173, CALSI_Maker00032506, CALSI_Maker00037960, CALSI_Maker00047456

MapMan bin: Solute transport > carrier-mediated transport > TOC superfamily > transport protein (TSUP)
Identifier: 24.2.6.2
Parent bin: Solute transport > carrier-mediated transport > TOC superfamily
